Chlorella Ohadii GEM (fayazsoleymani/c_ohadii_GEM): phenylpropanoids methylation (ice plant)
Organism: Chlorella ohadii
4 reactions and 1 gene.

1. quercetin 3'-O-methyltransferase (RXN-8262), EC 2.1.1.42
   quercetin + S-adenosyl-L-methionine => S-adenosyl-L-homocysteine + isorhamnetin + H+  (cytoplasm)
   Genes: KAI7843197.1

2. myricetin 3'-O-methyltransferase;myricetin O-methyltransferase (RXN-8451), EC 2.1.1.267
   myricetin + S-adenosyl-L-methionine => S-adenosyl-L-homocysteine + laricitrin + H+  (cytoplasm)
   Genes: KAI7843197.1

3. laricitrin 5'-O-methyltransferase;laricitrin O-methyltransferase (RXN-8452), EC 2.1.1.267
   laricitrin + S-adenosyl-L-methionine => S-adenosyl-L-homocysteine + syringetin + H+  (cytoplasm)
   Genes: KAI7843197.1

4. caffeoyl-CoA O-methyltransferase;caffeoyl-CoA-O-methyltransferase;caffeoyl-CoA 3-O-methyltransferase;caffeoyl-CoA 3-O methyltransferase (CAFFEOYL-COA-O-METHYLTRANSFERASE-RXN), EC 2.1.1.104
   (E)-caffeoyl-CoA + S-adenosyl-L-methionine => S-adenosyl-L-homocysteine + feruloyl-CoA + H+  (cytoplasm)
   Genes: KAI7843197.1